Organism: Anaerosolibacter carboniphilus. Proteins placed by automatic annotation (unreviewed entries).

Sub-pathway: N-formimidoyl-L-glutamate from L-histidine
Step 1 of 3: histidine ammonia-lyase (EC 4.3.1.3). Genes: hutH (HNQ80_001735, A0A841KQ88)
  L-histidine = trans-urocanate + NH4(+) [RHEA:21232]
Step 2 of 3: urocanate hydratase (EC 4.2.1.49). Genes: HNQ80_003680 (A0A841KW18)
  4-imidazolone-5-propanoate = trans-urocanate + H2O [RHEA:13101]
Step 3 of 3: imidazolonepropionase (EC 3.5.2.7). Genes: hutI (HNQ80_003678, A0A841L5G2)
  4-imidazolone-5-propanoate + H2O = N-formimidoyl-L-glutamate [RHEA:23660]

Sub-pathway: L-glutamate from N-formimidoyl-L-glutamate (hydrolase route)
Step 1 of 1: formimidoylglutamase (EC 3.5.3.8). Genes: hutG (HNQ80_000487, A0A841KLT7)
  N-formimidoyl-L-glutamate + H2O = formamide + L-glutamate [RHEA:22492]

Not placed at a step:
Other members. Genes: HNQ80_001242 (A0A841KP14), HNQ80_003679 (A0A841KV62)

Pathway: L-histidine degradation into L-glutamate (amino-acid degradation) in Anaerosolibacter carboniphilus.
